# Glycerolipid metabolism - Tachysurus fulvidraco (yellow catfish)
KEGG pathway tfd00561
Organism: Tachysurus fulvidraco (yellow catfish) (Eukaryotes > Animals > Fishes > Siluriformes)
Projected from a reference pathway through KEGG orthologs, so not all of it need apply to this organism.
Class: Metabolism > Lipid metabolism

Triacylglycerol biosynthesis (module M00089, complete in this genome)
Step 1: sn-Glycerol 3-phosphate => 1-Acyl-sn-glycerol 3-phosphate. sn-Glycerol 3-phosphate + Acyl-CoA <=> 1-Acyl-sn-glycerol 3-phosphate + CoA (R00851, EC 2.3.1.15). Catalysed by glycerol-3-phosphate O-acyltransferase 1/2: gpam (113638980), gpat2 (113645576); glycerol-3-phosphate O-acyltransferase 3/4: gpat3 (113638626), gpat4 (113639347), 113656045, agpat9l (113656563).
Step 2: 1-Acyl-sn-glycerol 3-phosphate => Phosphatidate. Phosphatidate + CoA <=> 1-Acyl-sn-glycerol 3-phosphate + Acyl-CoA (R02241, EC 2.3.1.51). Catalysed by lysophosphatidate acyltransferase: agpat2 (113646568); lysocardiolipin and lysophospholipid acyltransferase: lclat1 (113656708); lysophospholipid acyltransferase 1/2: mboat1 (113647867), mboat2b (113655678), mboat2a (113659410); lysophosphatidic acid acyltransferase / lysophosphatidylinositol acyltransferase: agpat3 (113648852), agpat4 (113660714); lysophosphatidiate acyltransferase: agpat5 (113655225).
Step 3: Phosphatidate => 1,2-Diacyl-sn-glycerol. Phosphatidate + H2O <=> 1,2-Diacyl-sn-glycerol + Orthophosphate (R02239, EC 3.1.3.4). Catalysed by phospholipid phosphatase: plpp2a (113645192), 113648480, plpp1b (113656312), plpp3 (113658703), plpp1a (113661316); phosphatidate phosphatase LPIN: zgc:123305 (113642882), lpin1a (113651262), lpin2 (113657397), 113657473, 113658632; diacylglycerol diphosphate phosphatase / phosphatidate phosphatase: plpp5 (113639285), plpp4 (113655240).
Step 4: 1,2-Diacyl-sn-glycerol => Triacylglycerol. Triacylglycerol + CoA <=> 1,2-Diacyl-sn-glycerol + Acyl-CoA (R02251, EC 2.3.1.20). Catalysed by diacylglycerol O-acyltransferase 1: dgat1b (113644625), dgat1a (113648068); diacylglycerol O-acyltransferase 2: mogat3b (113641502), dgat2 (113650339).

Acylglycerol degradation (module M00098, complete in this genome)
Step 1: Triacylglycerol => 1,2-Diacyl-sn-glycerol. Triacylglycerol + H2O <=> 1,2-Diacyl-sn-glycerol + Fatty acid (R02250, EC 3.1.1.3). Catalysed by bile salt-stimulated lipase: 113646466; patatin-like phospholipase domain-containing protein 3: 113636090, pnpla3 (113645504); pancreatic triacylglycerol lipase: 113639772; patatin-like phospholipase domain-containing protein 2: pnpla2 (113654047); hepatic triacylglycerol lipase: lipca (113636789), lipcb (113639210); endothelial lipase: 113650387.
Step 2: 1,2-Diacyl-sn-glycerol => 1-Acylglycerol. 1,2-Diacyl-sn-glycerol + H2O <=> 1-Acylglycerol + Fatty acid (R02687, EC 3.1.1.3). Catalysed by bile salt-stimulated lipase: 113646466; patatin-like phospholipase domain-containing protein 3: 113636090, pnpla3; pancreatic triacylglycerol lipase: 113639772; patatin-like phospholipase domain-containing protein 2: pnpla2; hepatic triacylglycerol lipase: lipca, lipcb; endothelial lipase: 113650387.
Step 3: 1-Acylglycerol => Glycerol. 1-Acylglycerol + H2O <=> Glycerol + Fatty acid (R01351, EC 3.1.1.23). Catalysed by acylglycerol lipase: mgll (113634295); abhydrolase domain-containing protein 16A: abhd16a (113643683).

Further reactions
  Glycerol => sn-Glycerol 3-phosphate. ATP + Glycerol <=> ADP + sn-Glycerol 3-phosphate (R00847, EC 2.7.1.30). Catalysed by glycerol kinase: 113646220.
  1-Acylglycerol => 1-Acyl-sn-glycerol 3-phosphate. ATP + 1-Acylglycerol <=> ADP + 1-Acyl-sn-glycerol 3-phosphate (R02757, EC 2.7.1.94). Catalysed by acylglycerol kinase: agk (113652364).
  1-Acylglycerol => 1,2-Diacyl-sn-glycerol. Acyl-CoA + 1-Acylglycerol <=> CoA + 1,2-Diacyl-sn-glycerol (R03755, EC 2.3.1.22). Catalysed by DGAT1/2-independent enzyme synthesizing storage lipids: tmem68 (113640417).
  1,2-Diacyl-sn-glycerol => Phosphatidate. ATP + 1,2-Diacyl-sn-glycerol <=> ADP + Phosphatidate (R02240, EC 2.7.1.107). Catalysed by diacylglycerol kinase (ATP): dgkza (113634212), dgkaa (113635256), 113637510, 113637877, dgki (113645818), dgkzb (113654063), dgkg (113654273), dgkh (113654331), dgke (113656883), si:dkey-172j4.3 (113663154).
  Triacylglycerol => Fatty acid + 1,2-Diacyl-sn-glycerol. Glycerol + Fatty acid <=> Triacylglycerol (R01350, EC 3.1.1.34). Catalysed by lipoprotein lipase: lplb (113645101), lpl2a (113650786), lpla (113650790).
  1-Acylglycerol => 1,2-Diacyl-sn-glycerol. 2,3-Dehydroacyl-CoA + 1-Acylglycerol <=> CoA + 1,2-Diacyl-sn-glycerol (R03756, EC 2.3.1.22). Catalysed by DGAT1/2-independent enzyme synthesizing storage lipids: tmem68.
  Glycerone => Glycerone phosphate. ATP + Glycerone <=> ADP + Glycerone phosphate (R01011, EC 2.7.1.29). Catalysed by triose/dihydroxyacetone kinase / FAD-AMP lyase (cyclizing): tkfc (113635161).
  Glycerol <=> D-Glyceraldehyde. Glycerol + NAD+ <=> D-Glyceraldehyde + NADH + H+ (R01036, EC 1.1.1.21). Catalysed by aldehyde reductase: akr1b1.2 (113651589).
  D-Glyceraldehyde <=> D-Glycerate. D-Glyceraldehyde + NAD+ + H2O <=> D-Glycerate + NADH + H+ (R01752, EC 1.2.1.3). Catalysed by aldehyde dehydrogenase (NAD+): 113642332, aldh16a1 (113654118), 113661223, aldh3a2a (113661224), aldh3a2b (113662455); aldehyde dehydrogenase family 9 member A1: aldh9a1b (113649154), aldh9a1a.1 (113655774); aldehyde dehydrogenase family 7 member A1: aldh7a1 (113660306).
  D-Glycerate => 2-Phospho-D-glycerate. D-Glycerate + ATP <=> 2-Phospho-D-glycerate + ADP (R08572, EC 2.7.1.165). Catalysed by glycerate 2-kinase: glyctk (113643080).
  Glycerol <=> D-Glyceraldehyde. Glycerol + NADP+ <=> D-Glyceraldehyde + NADPH + H+ (R01041, EC 1.1.1.2, 1.1.1.21). Catalysed by alcohol dehydrogenase (NADP+): akr1a1b (113647633); aldehyde reductase: akr1b1.2.

Modules complete in this genome
  Acylglycerol degradation (M00098)
  Triacylglycerol biosynthesis (M00089)
